Vesicle trafficking > multi-pathway trafficking regulation > target membrane fusion > SNARE membrane fusion complexes > non-SNARE-type phytolongin
Manihot esculenta, MapMan bin assignment (MapMan store resource 540)

Identifier: 22.5.3.1.6
Parent bin: Vesicle trafficking > multi-pathway trafficking regulation > target membrane fusion > SNARE membrane fusion complexes

Genes assigned to this bin (4):
LOC110602019 LOC110607004 LOC110609944 manes.04g052700
